Phosphatidylethanolamine Biosynthesis (SMP0063697, PW064679)

Organism: Mus musculus
Category: Metabolite Pathway / Metabolic
Propagated by homology from PW030608

Description
Phosphatidylethanolamines (PE) are the second most abundant phospholipid in eukaryotic cell membranes, and contrary to phosphatidylcholine, it is concentrated with phosphatidylserine in the cell membrane's inner leaflet. In Homo sapiens, there exist two phosphatidylethanolamine biosynthesis pathways. In the visualization, all enzymes that are dark green in colour are membrane-localized. The first pathway synthesizes phosphatidylethanolamine from ethanolamine via the Kennedy pathway. First, the cytosol-localized enzyme choline/ethanolamine kinase catalyzes choline to convert to phosphocholine. Second, choline-phosphate cytidylyltransferase, localized to the endoplasmic reticulum membrane, catalyzes phosphocholine to convert to CDP-choline. Last, choline/ethanolaminephosphotransferase catalyzes phosphatidylcholine biosynthesis from CDP-choline. It requires either magnesium or manganese ions as cofactors. Phosphatidylethanolamine is also synthesized from phosphatidylserine at the mitochondrial inner membrane by phosphatidylserine decarboxylase. Phosphatidylserine, itself, is synthesized using a base-exchange reaction with phosphatidylcholine. This reaction is catalyzed by phosphatidylserine synthase which is located in the endoplasmic reticulum membrane.

Reactions
1. Phosphatidylcholine + L-Serine => an L-1-phosphatidylserine + Choline; enzyme: Phosphatidylserine synthase 1 (Ptdss1); EC 2.7.8.-; in Endoplasmic Reticulum Membrane
2. Transport: an L-1-phosphatidylserine [Endoplasmic Reticulum Membrane] => an L-1-phosphatidylserine [Mitochondrial Inner Membrane]
3. an L-1-phosphatidylserine => Carbon dioxide + an L-1-phosphatidylethanolamine; enzyme: Phosphatidylserine decarboxylase proenzyme, mitochondrial (Pisd); in Mitochondrial Inner Membrane
4. Transport: an L-1-phosphatidylethanolamine [Endoplasmic Reticulum Membrane] => an L-1-phosphatidylethanolamine [Mitochondrial Inner Membrane]
5. Ethanolamine + Adenosine triphosphate => Adenosine diphosphate + Hydrogen Ion + O-Phosphoethanolamine; enzyme: Choline kinase alpha (Chka); EC 2.7.1.82; in Cytosol
6. O-Phosphoethanolamine + Cytidine triphosphate => CDP-Ethanolamine + Pyrophosphate; enzyme: Ethanolamine-phosphate cytidylyltransferase (Pcyt2); EC 2.7.7.14; in Endoplasmic Reticulum Membrane
7. CDP-Ethanolamine + 1,2-diacyl-sn-glycerol => an L-1-phosphatidylethanolamine + Cytidine monophosphate; enzyme: Choline/ethanolaminephosphotransferase 1 (Cept1); EC 2.7.8.1; in Endoplasmic Reticulum Membrane

Linked pathways
Phosphatidylcholine Biosynthesis via Phosphatidylcholine

Proteins
Phosphatidylserine synthase 1 (Ptdss1, Q99LH2); Ethanolamine-phosphate cytidylyltransferase (Pcyt2, Q922E4); Choline kinase alpha (Chka, O54804); Choline/ethanolaminephosphotransferase 1 (Cept1, Q8BGS7); Phosphatidylserine decarboxylase proenzyme, mitochondrial (Pisd, Q8BSF4)

Metabolites
1,2-diacyl-sn-glycerol; Adenosine diphosphate; Adenosine triphosphate; CDP-Ethanolamine; Carbon dioxide; Choline; Cytidine monophosphate; Cytidine triphosphate; Ethanolamine; Hydrogen Ion; L-Serine; O-Phosphoethanolamine; Phosphatidylcholine; Pyrophosphate; an L-1-phosphatidylethanolamine; an L-1-phosphatidylserine

References
PMID 22791820, PMID 10893425, PMID 19915674, PMID 16141072, PMID 15489334, PMID 6862014, PMID 9714798, PMID 10706593